A KEGG organism pathway
Organism: Chryseobacterium gleum (Prokaryotes > Bacteria > Bacteroidota > Chryseobacterium)
Projected from a reference pathway through KEGG orthologs, so not all of it need apply to this organism.

Genes:
  ppiB (NCTC11432_00295): Probable peptidyl-prolyl cis-trans isomerase [K03767; EC 5.2.1.8]

This pathway is Viral life cycle - HIV-1 - Chryseobacterium gleum.
KEGG pathway cgle03250
Class: Genetic Information Processing > Information processing in viruses
